Arginine and proline metabolism in unclassified Alistipes (metagenomic species pangenome msp_0849)
Subsystem of Gut microbiome atlas model msp_0849, a genome-scale metabolic model of unclassified Alistipes (metagenomic species pangenome msp_0849). It holds 20 reactions.
The model file names no subsystems; reactions are grouped by the subsystem or pathway that their identifiers have in BiGG, VMH, KEGG or MetaCyc, so a group may be only a fragment of its pathway.

1. L-Arginine carboxy-lyase, EC 4.1.1.19
   L-Arginine + H+ -> CO2 + Agmatine  (cytosol)

2. Agmatine amidinohydrolase, EC 3.5.3.11
   H2O + Agmatine -> Urea + Putrescine  (cytosol)

3. Acetyl-CoA:alkane-alpha,omega-diamine N-acetyltransferase, EC 2.3.1.57
   Acetyl-CoA + Putrescine -> CoA + H+ + N-Acetylputrescine  (cytosol)

4. putrescine:2-oxoglutarate aminotransferase, EC 2.6.1.29, 2.6.1.82
   2-Oxoglutarate + Putrescine <-> L-Glutamate + 4-Aminobutanal  (cytosol)

5. N2-Acetyl-L-ornithine:2-oxoglutarate aminotransferase, EC 2.6.1.11
   2-Oxoglutarate + N-Acetylornithine <-> L-Glutamate + 2-Acetamido-5-oxopentanoate  (cytosol)

6. N-Acetyl-L-glutamate-5-semialdehyde:NADP+ 5-oxidoreductase, EC 1.2.1.38
   NADP + Phosphate + 2-Acetamido-5-oxopentanoate <-> NADPH + n-acetylglutamyl-phosphate  (cytosol)

7. ATP:N-acetyl-L-glutamate 5-phosphotransferase, EC 2.7.2.8
   ATP + H+ + N-Acetyl-L-glutamate <-> ADP + n-acetylglutamyl-phosphate  (cytosol)

8. 4-Aminobutyraldehyde:NAD+ oxidoreductase, EC 1.2.1.3
   H2O + NADP + 4-Aminobutanal -> NADPH + 2 H+ + GABA  (cytosol)

9. alpha-Aminobutyryl histidine hydrolase, EC 3.4.13.3
   H2O + Homocarnosine <-> L-Histidine + GABA  (cytosol)

10. 4-aminobutanal:NAD+ 1-oxidoreductase, EC 1.2.1.19, 1.2.1.3
   H2O + NAD + 4-Aminobutanal -> NADH + 2 H+ + GABA  (cytosol)

11. Agmatine iminohydrolase, EC 3.5.3.12
   H2O + Agmatine -> NH3 + N-Carbamoylputrescine  (cytosol)

12. N-Carbamoylputrescine amidohydrolase, EC 3.5.1.53
   H2O + 2 H+ + N-Carbamoylputrescine -> CO2 + NH3 + Putrescine  (cytosol)

13. N2-Acetyl-L-ornithine amidohydrolase, EC 3.5.1.14, 3.5.1.16
   H2O + N-Acetylornithine -> Acetate + Ornithine  (cytosol)

14. L-Proline:NAD+ 5-oxidoreductase, EC 1.5.1.2
   NAD + L-Proline <-> NADH + H+ + 1-Pyrroline-5-carboxylate  (cytosol)

15. L-Proline:NADP+ 5-oxidoreductase, EC 1.5.1.2
   NADP + L-Proline <-> NADPH + H+ + 1-Pyrroline-5-carboxylate  (cytosol)

16. trans-4-Hydroxy-L-proline:NAD+ 5-oxidoreductase, EC 1.5.1.2, 1.5.1.12
   NAD + trans-4-Hydroxy-L-proline <-> NADH + H+ + 3-Hydroxy-L-1-pyrroline-5-carboxylate  (cytosol)

17. trans-4-Hydroxy-L-proline:NADP+ 5-oxidoreductase, EC 1.5.1.2, 1.5.1.12
   NADP + trans-4-Hydroxy-L-proline <-> NADPH + H+ + 3-Hydroxy-L-1-pyrroline-5-carboxylate  (cytosol)

18. N4-Acetylaminobutanal:NAD+ oxidoreductase, EC 1.2.1.3
   H2O + NAD + N4-Acetylaminobutanal -> NADH + 2 H+ + 4-Acetamidobutanoate  (cytosol)

19. L-arginine:pyruvate aminotransferase, EC 2.6.1.84
   Pyruvate + L-Arginine <-> L-Alanine + 2-Oxo-5-guanidinopentanoate  (cytosol)

20. carbamoyl-phosphate:N2-succinyl-L-ornithine carbamoyltransferase, EC 2.1.3.11
   Carbamoylphosphate + N2-Succinyl-L-ornithine <-> Phosphate + N-Succinyl-L-citrulline  (cytosol)